One subsystem of KBase model GCF_000800805.1, a genome-scale metabolic model of Candidatus Methanoplasma termitum: 10 reactions and 4 genes.
The model file names no subsystems; reactions are grouped by the subsystem or pathway that their identifiers have in BiGG, VMH, KEGG or MetaCyc, so a group may be only a fragment of its pathway.

1. (R)-Mevalonate:NADP+ oxidoreductase (CoA acylating), EC 1.1.1.34
   2 NADPH + 2 H+ + HMG-CoA → 2 NADP + CoA + Mevalonic acid  (cytosol)
   KEGG R02082

2. ATP:(R)-mevalonate 5-phosphotransferase, EC 2.7.1.36
   ATP + Mevalonic acid ⇌ ADP + H+ + 5-phosphomevalonate  (cytosol)
   Genes: Mpt1_RS00835
   KEGG R02245

3. ATP:(R)-5-phosphomevalonate phosphotransferase, EC 2.7.4.2
   ATP + H+ + 5-phosphomevalonate → ADP + 5-diphosphomevalonate  (cytosol)
   KEGG R03245

4. ATP:(R)-5-diphosphomevalonate carboxy-lyase (adding ATP; isopentenyl-diphosphate-forming), EC 4.1.1.33
   ATP + 5-diphosphomevalonate → ADP + Phosphate + CO2 + Isopentenyldiphosphate  (cytosol)
   KEGG R01121

5. trans,trans-Farnesyl-diphosphate:isopentenyl-diphosphate farnesyltranstransferase, EC 2.5.1.29
   Isopentenyldiphosphate + Farnesyldiphosphate → PPi + H+ + Geranylgeranyl diphosphate  (cytosol)
   Genes: Mpt1_RS00310
   KEGG R02061

6. Isopentenyl-diphosphate delta3-delta2-isomerase, EC 5.3.3.2
   Isopentenyldiphosphate ⇌ DMAPP  (cytosol)
   Genes: fni [Mpt1_RS00315]
   KEGG R01123

7. Dimethylallyl-diphosphate:isopentenyl-diphosphate, EC 2.5.1.1
   Isopentenyldiphosphate + DMAPP → PPi + H+ + Geranyldiphosphate  (cytosol)
   Genes: Mpt1_RS00310
   KEGG R01658

8. Geranyl-diphosphate:isopentenyl-diphosphate geranyltrans-transferase, EC 2.5.1.10
   Isopentenyldiphosphate + Geranyldiphosphate → PPi + H+ + Farnesyldiphosphate  (cytosol)
   Genes: Mpt1_RS00310
   KEGG R02003

9. Undecaprenyl diphosphate synthase, EC 2.5.1.31
   8 Isopentenyldiphosphate + Farnesyldiphosphate ⇌ 8 PPi + 8 H+ + Bactoprenyl diphosphate  (cytosol)
   Genes: uppS [Mpt1_RS06280]

10. (2E,6E)-farnesyl-diphosphate:isopentenyl-diphosphate farnesyltranstransferase (adding 3 isopentenyl units), EC 2.5.1.83
   3 Isopentenyldiphosphate + Farnesyldiphosphate → 3 PPi + 3 H+ + all-trans-Hexaprenyl diphosphate  (cytosol)
   KEGG R09245

Subsystem: Terpenoid backbone biosynthesis